A KEGG organism pathway
Organism: Puma concolor (puma) (Eukaryotes > Animals > Mammals > Carnivora)
Derived from the reference map by orthology, which does not show that the pathway is active here.

Interactions and regulation (reference wiring, genes placed by orthology)
  HTT has lost its interaction with REST.
  The complex of REST + RCOR1 + SIN3A + HDAC2/HDAC1 represses expression of BDNF.
  HTT has lost its interaction with the complex of CLTA group (CLTA, CLTB, CLTC, CLTCL1) + AP2A2/AP2B1/AP2M1 + HIP1.
  HTT activates MAPK8/MAPK10/MAPK9.
  MAPK8/MAPK10/MAPK9 inhibits KIF5C group (KIF5C, KIF5A, KIF5B, KLC3, KLC2, KLC1, KLC4) by phosphorylation.
  HTT has lost its interaction with HIP1.
  The complex of HIP1 + IFT57 + CASP8 activates CASP3.
  The complex of CREB1 group (CREB1, CREB3L4, CREB3L3, CREB3L1, CREB3L2, CREB3, CREB5) + HTT + TAF4B/TAF4 has lost its interaction with PPARGC1A.
  PPARGC1A has lost its interaction with TFAM, NRF1, SOD1, SOD2 and GPX7 group (GPX7, GPX1, GPX6, GPX2, GPX8, GPX3, 112853501 [gpx]).
  HTT inhibits STX1A.
  STX1A inhibits CACNA1B.
  L-Glutamate activates GRM5, GRIN2B and GRIA1 group (GRIA1, GRIA2, GRIA3, GRIA4).
  GRM5 activates 112868673 [GNAQ].
  112868673 [GNAQ] activates PLCB3 group (PLCB3, PLCB2, PLCB4, PLCB1).
  PLCB3 group activates D-myo-Inositol 1,4,5-trisphosphate.
  D-myo-Inositol 1,4,5-trisphosphate activates ITPR1.
  DLG4 activates GRIN2B.
  Calcium cation activates TGM2.
  HTT activates ITPR1.
  HTT inhibits SDHA group (SDHA, SDHB, SDHC, SDHD, 112860597 [SDHD]) and UQCRFS1 group (UQCRFS1, CYTB, CYC1, UQCRC1, UQCRC2, UQCRH, UQCRB, UQCRQ, UQCR10).
  HTT indirectly inhibits KCNJ10.
  The complex of ERN1 + TRAF2 activates MAP3K5.
  HTT activates MAP3K10.
  HTT inhibits the complex of PSMA6 group (PSMA6, PSMA2, PSMA4, PSMA8, PSMA5, PSMA3, PSMB6, PSMB7, PSMB3, PSMB2, PSMB5, PSMB1, PSMB4) + PSMC2 group (PSMC2, PSMC1, PSMC4, PSMC6, PSMC3, PSMC5, PSMD2, PSMD1, PSMD3, PSMD9, PSMD12, PSMD11, PSMD6, PSMD7, PSMD13, PSMD4, PSMD14, PSMD8, SEM1).
  CYCS/112866368 [CYC]/112870556 [CYC] activates CASP9.
  CASP9 activates CASP3.
  APAF1 activates CASP9.
  MTOR inhibits the complex of ULK2 + ATG13 + RB1CC1 + ATG101 by phosphorylation.
  AMBRA1 activates BECN1/BECN2 by phosphorylation.
  HTT inhibits BECN1/BECN2.
  ATG2A/ATG2B binds WIPI2/WIPI1.
  RB1CC1 activates the complex of BECN1/BECN2 + PIK3R4 + NRBF2 + PIK3C3 + ATG14 by phosphorylation.
  The complex of BECN1/BECN2 + PIK3R4 + NRBF2 + PIK3C3 + ATG14 activates 1-Phosphatidyl-1D-myo-inositol 3-phosphate.
  1-Phosphatidyl-1D-myo-inositol 3-phosphate activates WIPI2/WIPI1.

Genes
  SDHA (112860213): succinate dehydrogenase [ubiquinone] flavoprotein subunit, mitochondrial isoform X1 [K00234; EC 1.3.5.1]
  SDHB (112871838): succinate dehydrogenase [ubiquinone] iron-sulfur subunit, mitochondrial [K00235; EC 1.3.5.1]
  SDHC (112851739): succinate dehydrogenase cytochrome b560 subunit, mitochondrial isoform X1 [K00236]
  112860597: succinate dehydrogenase (ubiquinone) membrane anchor subunit [K00237]
  SDHD (112865224): succinate dehydrogenase [ubiquinone] cytochrome b small subunit, mitochondrial isoform X1 [K00237]
  UQCRFS1 (112850981): ubiquinol-cytochrome c reductase iron-sulfur subunit [K00411; EC 7.1.1.8]
  CYTB (11473376): cytochrome b [K00412]
  CYC1 (112859467): ubiquinol-cytochrome c reductase cytochrome c1 subunit [K00413]
  UQCRC1 (112852534): cytochrome b-c1 complex subunit 1, mitochondrial isoform X1 [K00414]
  UQCRC2 (112853229): cytochrome b-c1 complex subunit 2, mitochondrial [K00415]
  UQCRH (112869979): ubiquinol-cytochrome c reductase subunit 6 [K00416]
  UQCRB (112859521): ubiquinol-cytochrome c reductase subunit 7 [K00417]
  UQCRQ (112861315): ubiquinol-cytochrome c reductase subunit 8 [K00418]
  UQCR10 (112870212): ubiquinol-cytochrome c reductase subunit 9 [K00419]
  GPX7 (112848537): glutathione peroxidase 7 [K00432; EC 1.11.1.9]
  GPX1 (112853045): glutathione peroxidase 1 isoform X1 [K00432; EC 1.11.1.9]
  112853501: glutathione peroxidase [K00432; EC 1.11.1.9]
  GPX6 (112853503): glutathione peroxidase [K00432; EC 1.11.1.9]
  GPX2 (112855390): glutathione peroxidase 2 [K00432; EC 1.11.1.9]
  GPX8 (112860335): probable glutathione peroxidase 8 isoform X1 [K00432; EC 1.11.1.9]
  GPX3 (112860497): glutathione peroxidase 3 [K00432; EC 1.11.1.9]
  PIK3C3 (112868128): phosphatidylinositol 3-kinase catalytic subunit type 3 [K00914; EC 2.7.1.137]
  APAF1 (112863492): apoptotic protease-activating factor 1 [K02084]
  ATP8 (11473382): ATP synthase F0 subunit 8 [K02125]
  ATP6 (11473383): ATP synthase F0 subunit 6 [K02126]
  ATP5PB (112869166): ATP synthase F(0) complex subunit B1, mitochondrial [K02127]
  ATP5MC1 (112854094): ATP synthase F(0) complex subunit C1, mitochondrial [K02128]
  ATP5MC2 (112867188): ATP synthase F(0) complex subunit C2, mitochondrial [K02128]
  ATP5MC3 (112871780): ATP synthase F(0) complex subunit C3, mitochondrial [K02128]
  ATP5PF (112849583): ATP synthase-coupling factor 6, mitochondrial isoform X1 [K02131]
  ATP5F1A (112868376): ATP synthase subunit alpha, mitochondrial isoform X1 [K02132]
  ATP5F1B (112863809): ATP synthase subunit beta, mitochondrial [K02133; EC 7.1.2.2]
  ATP5F1D (112852776): ATP synthase subunit delta, mitochondrial [K02134]
  ATP5F1E (112851812): LOW QUALITY PROTEIN: ATP synthase subunit epsilon, mitochondrial [K02135]
  ATP5F1C (112867261): ATP synthase subunit gamma, mitochondrial isoform X1 [K02136]
  ATP5PO (112849519): ATP synthase subunit O, mitochondrial [K02137]
  ATP5PD (112864643): ATP synthase subunit d, mitochondrial [K02138]
  CASP3 (112870035): caspase-3 isoform X1 [K02187; EC 3.4.22.56]
  COX1 (11473380): cytochrome c oxidase subunit I [K02256; EC 7.1.1.9]
  COX2 (11473381): cytochrome c oxidase subunit II [K02261]
  COX3 (11473384): cytochrome c oxidase subunit III [K02262]
  COX4I1 (112857357): cytochrome c oxidase subunit 4 [K02263]
  COX4I2 (112869546): cytochrome c oxidase subunit 4 [K02263]
  COX5A (112855929): cytochrome c oxidase subunit 5a [K02264]
  COX5B (112868931): cytochrome c oxidase subunit 5b [K02265]
  COX6A2 (112857263): cytochrome c oxidase subunit 6a [K02266]
  COX6A1 (112870298): cytochrome c oxidase subunit 6a [K02266]
  COX6B1 (112851056): cytochrome c oxidase subunit 6b [K02267]
  112853181: cytochrome c oxidase subunit 6b [K02267]
  112871161: cytochrome c oxidase subunit 6b [K02267]
  COX6C (112859438): cytochrome c oxidase subunit 6c [K02268]
  COX7A2 (112862079): cytochrome c oxidase subunit 7a [K02270]
  COX7A2L (112864047): cytochrome c oxidase subunit 7a [K02270]
  COX7B2 (112858534): cytochrome c oxidase subunit 7b [K02271]
  112870951: cytochrome c oxidase subunit 7b [K02271]
  112868518: cytochrome c oxidase subunit 7c [K02272]
  112869381: cytochrome c oxidase subunit 7c [K02272]
  COX8A (112852040): cytochrome c oxidase subunit 8 [K02273]
  PSMA2 (112866596): proteasome subunit alpha type-2 [K02726; EC 3.4.25.1]
  PSMA3 (112855103): proteasome subunit alpha type-3 [K02727; EC 3.4.25.1]
  PSMA4 (112854962): proteasome subunit alpha type-4 [K02728; EC 3.4.25.1]
  PSMA5 (112871938): proteasome subunit alpha type-5 [K02729; EC 3.4.25.1]
  PSMA6 (112856001): proteasome subunit alpha type-6 isoform X1 [K02730; EC 3.4.25.1]
  PSMA8 (112868273): proteasome subunit alpha-type 8 isoform X1 [K02731; EC 3.4.25.1]
  PSMB1 (112849269): proteasome subunit beta type-1 [K02732; EC 3.4.25.1]
  PSMB2 (112871747): proteasome subunit beta type-2 isoform X1 [K02734; EC 3.4.25.1]
  PSMB3 (112854106): proteasome subunit beta type-3 [K02735; EC 3.4.25.1]
  PSMB4 (112870973): proteasome subunit beta type-4 [K02736; EC 3.4.25.1]
  PSMB5 (112855220): proteasome subunit beta type-5 [K02737; EC 3.4.25.1]
  PSMB6 (112857090): proteasome subunit beta type-6 isoform X1 [K02738; EC 3.4.25.1]
  PSMB7 (112858694): proteasome subunit beta type-7 [K02739; EC 3.4.25.1]
  POLR2A (112856993): DNA-directed RNA polymerase II subunit RPB1 [K03006; EC 2.7.7.6]
  POLR2L (112850344): LOW QUALITY PROTEIN: DNA-directed RNA polymerases I, II, and III subunit RPABC5 [K03007]
  POLR2J (112859994): DNA-directed RNA polymerase II subunit RPB11-a [K03008]
  POLR2K (112859547): DNA-directed RNA polymerases I, II, and III subunit RPABC4 [K03009]
  POLR2B (112858005): DNA-directed RNA polymerase II subunit RPB2 [K03010; EC 2.7.7.6]
  POLR2C (112857398): DNA-directed RNA polymerase II subunit RPB3 [K03011]
  POLR2D (112872025): DNA-directed RNA polymerase II subunit RPB4 [K03012]
  POLR2E (112852774): DNA-directed RNA polymerases I, II, and III subunit RPABC1 [K03013]
  POLR2F (112863368): DNA-directed RNA polymerases I, II, and III subunit RPABC2 [K03014]
  POLR2G (112852094): DNA-directed RNA polymerase II subunit RPB7 [K03015]
  POLR2H (112849546): DNA-directed RNA polymerases I, II, and III subunit RPABC3 isoform X1 [K03016]
  POLR2I (112851049): DNA-directed RNA polymerase II subunit RPB9 [K03017]
  PSMD2 (112850215): 26S proteasome non-ATPase regulatory subunit 2 isoform X1 [K03028]
  PSMD4 (112871860): 26S proteasome non-ATPase regulatory subunit 4 [K03029]
  PSMD14 (112870755): 26S proteasome non-ATPase regulatory subunit 14 [K03030]
  PSMD8 (112851286): 26S proteasome non-ATPase regulatory subunit 8 [K03031]
  PSMD1 (112872149): 26S proteasome non-ATPase regulatory subunit 1 [K03032]
  PSMD3 (112854113): 26S proteasome non-ATPase regulatory subunit 3 [K03033]
  PSMD12 (112864467): 26S proteasome non-ATPase regulatory subunit 12 [K03035]
  PSMD11 (112852693): 26S proteasome non-ATPase regulatory subunit 11 [K03036]
  PSMD6 (112852521): 26S proteasome non-ATPase regulatory subunit 6 isoform X1 [K03037]
  PSMD7 (112857328): 26S proteasome non-ATPase regulatory subunit 7 [K03038]
  PSMD13 (112851991): 26S proteasome non-ATPase regulatory subunit 13 [K03039]
  PSMC2 (112866304): 26S proteasome regulatory subunit 7 [K03061]
  PSMC1 (112856402): 26S proteasome regulatory subunit 4 [K03062]
  PSMC4 (112850709): 26S proteasome regulatory subunit 6B isoform X1 [K03063]
  PSMC6 (112856484): 26S proteasome regulatory subunit 10B isoform X1 [K03064]
  PSMC3 (112865190): 26S proteasome regulatory subunit 6A [K03065]
  PSMC5 (112864552): 26S proteasome regulatory subunit 8 isoform X1 [K03066]
  TBP (112849273): TATA-box-binding protein [K03120]
  TBPL2 (112855776): TATA box-binding protein-like protein 2 [K03120]
  TBPL1 (112862900): TATA box-binding protein-like protein 1 [K03120]
  TAF4B (112868113): transcription initiation factor TFIID subunit 4 [K03129]
  TAF4 (112869063): transcription initiation factor TFIID subunit 4 [K03129]
  TRAF2 (112860577): TNF receptor-associated factor 2 [K03173; EC 2.3.2.27]
  ND1 (11473378): NADH dehydrogenase subunit 1 [K03878; EC 7.1.1.2]
  ND2 (11473379): NADH dehydrogenase subunit 2 [K03879; EC 7.1.1.2]
  ND3 (11473385): NADH dehydrogenase subunit 3 [K03880; EC 7.1.1.2]
  ND4 (11473377): NADH dehydrogenase subunit 4 [K03881; EC 7.1.1.2]
  ND4L (11473386): NADH dehydrogenase subunit 4L [K03882; EC 7.1.1.2]
  ND5 (11473374): NADH dehydrogenase subunit 5 [K03883; EC 7.1.1.2]
  ND6 (11473375): NADH dehydrogenase subunit 6 [K03884; EC 7.1.1.2]
  NDUFS1 (112869732): NADH-ubiquinone oxidoreductase 75 kDa subunit, mitochondrial isoform X1 [K03934; EC 7.1.1.2]
  NDUFS2 (112851625): NADH dehydrogenase [ubiquinone] iron-sulfur protein 2, mitochondrial [K03935; EC 7.1.1.2]
  NDUFS3 (112865371): NADH dehydrogenase [ubiquinone] iron-sulfur protein 3, mitochondrial [K03936; EC 7.1.1.2]
  NDUFS4 (112860962): NADH dehydrogenase [ubiquinone] iron-sulfur protein 4, mitochondrial isoform X1 [K03937]
  NDUFS5 (112872093): NADH dehydrogenase [ubiquinone] iron-sulfur protein 5 [K03938]
  NDUFS6 (112861125): NADH dehydrogenase [ubiquinone] iron-sulfur protein 6, mitochondrial [K03939]
  NDUFS7 (112852781): NADH dehydrogenase [ubiquinone] iron-sulfur protein 7, mitochondrial [K03940; EC 7.1.1.2]
  NDUFS8 (112851977): NADH dehydrogenase [ubiquinone] iron-sulfur protein 8, mitochondrial [K03941; EC 7.1.1.2]
  NDUFV1 (112852033): NADH dehydrogenase [ubiquinone] flavoprotein 1, mitochondrial isoform X1 [K03942; EC 7.1.1.2]
  NDUFV2 (112868105): NADH dehydrogenase [ubiquinone] flavoprotein 2, mitochondrial [K03943; EC 7.1.1.2]
  NDUFV3 (112850447): NADH dehydrogenase [ubiquinone] flavoprotein 3, mitochondrial [K03944]
  112859395: NADH dehydrogenase (ubiquinone) 1 alpha subcomplex subunit 1 [K03945]
  NDUFA1 (112871256): LOW QUALITY PROTEIN: NADH dehydrogenase [ubiquinone] 1 alpha subcomplex subunit 1 [K03945]
  NDUFA2 (112861044): NADH dehydrogenase [ubiquinone] 1 alpha subcomplex subunit 2 isoform X1 [K03946]
  NDUFA3 (112851148): NADH dehydrogenase [ubiquinone] 1 alpha subcomplex subunit 3 isoform X1 [K03947]
  COXFA4L2 (112863770): NADH dehydrogenase [ubiquinone] 1 alpha subcomplex subunit 4-like 2 [K03948]
  COXFA4 (112866744): cytochrome c oxidase subunit NDUFA4 [K03948]
  112850499: NADH dehydrogenase (ubiquinone) 1 alpha subcomplex subunit 5 [K03949]
  NDUFA5 (112866670): NADH dehydrogenase [ubiquinone] 1 alpha subcomplex subunit 5 isoform X1 [K03949]
  NDUFA6 (112863619): NADH dehydrogenase [ubiquinone] 1 alpha subcomplex subunit 6 [K03950]
  NDUFA8 (112871796): NADH dehydrogenase [ubiquinone] 1 alpha subcomplex subunit 8 [K03952]
  NDUFA9 (112867527): NADH dehydrogenase [ubiquinone] 1 alpha subcomplex subunit 9, mitochondrial [K03953]
  NDUFA10 (112867674): NADH dehydrogenase [ubiquinone] 1 alpha subcomplex subunit 10, mitochondrial [K03954]
  NDUFAB1 (112853284): acyl carrier protein, mitochondrial [K03955]
  NDUFA11 (112852859): NADH dehydrogenase [ubiquinone] 1 alpha subcomplex subunit 11 [K03956]
  NDUFB1 (112856171): NADH dehydrogenase [ubiquinone] 1 beta subcomplex subunit 1 [K03957]
  NDUFB2 (112866888): NADH dehydrogenase [ubiquinone] 1 beta subcomplex subunit 2, mitochondrial [K03958]
  NDUFB3 (112848529): NADH dehydrogenase [ubiquinone] 1 beta subcomplex subunit 3 [K03959]
  NDUFB4 (112850222): NADH dehydrogenase [ubiquinone] 1 beta subcomplex subunit 4 [K03960]
  NDUFB5 (112849670): NADH dehydrogenase [ubiquinone] 1 beta subcomplex subunit 5, mitochondrial isoform X1 [K03961]
  NDUFB6 (112861170): NADH dehydrogenase [ubiquinone] 1 beta subcomplex subunit 6 isoform X1 [K03962]
  NDUFB8 (112854315): NADH dehydrogenase [ubiquinone] 1 beta subcomplex subunit 8, mitochondrial [K03964]
  NDUFB9 (112859401): NADH dehydrogenase [ubiquinone] 1 beta subcomplex subunit 9 isoform X1 [K03965]
  NDUFB10 (112853318): NADH dehydrogenase [ubiquinone] 1 beta subcomplex subunit 10 [K03966]
  NDUFC1 (112858442): NADH dehydrogenase [ubiquinone] 1 subunit C1, mitochondrial [K03967]
  NDUFC2 (112865346): NADH dehydrogenase (ubiquinone) 1 subunit C2 [K03968]
  BDNF (112865997): LOW QUALITY PROTEIN: brain-derived neurotrophic factor [K04355]
  CASP8 (112871959): caspase-8 [K04398; EC 3.4.22.61]
  CASP9 (112861739): caspase-9 [K04399; EC 3.4.22.62]
  MAP3K10 (112851311): mitogen-activated protein kinase kinase kinase 10 [K04418; EC 2.7.11.25]
  MAP3K5 (112862885): mitogen-activated protein kinase kinase kinase 5 [K04426; EC 2.7.11.25]
  MAPK8 (112854846): mitogen-activated protein kinase 8 isoform X1 [K04440; EC 2.7.11.24]
  MAPK10 (112859092): mitogen-activated protein kinase 10 isoform X1 [K04440; EC 2.7.11.24]
  MAPK9 (112861322): mitogen-activated protein kinase 9 isoform X1 [K04440; EC 2.7.11.24]
  TP53 (112856999): LOW QUALITY PROTEIN: cellular tumor antigen p53 [K04451]
  CREBBP (112853175): CREB-binding protein [K04498; EC 2.3.1.48]
  EP300 (112863262): histone acetyltransferase p300 [K04498; EC 2.3.1.48]
  HTT (112858239): huntingtin [K04533]
  HIP1 (112859902): huntingtin interacting protein 1 [K04559]
  STX1A (112860004): syntaxin 1A [K04560]
  SOD2 (112862357): superoxide dismutase [Mn], mitochondrial [K04564; EC 1.15.1.1]
  SOD1 (112849351): superoxide dismutase [Cu-Zn] [K04565; EC 1.15.1.1]
  GRM5 (112865771): metabotropic glutamate receptor 5 [K04604]
  112868673: guanine nucleotide-binding protein G(q) subunit alpha isoform X1 [K04634]
  IFT57 (112849708): intraflagellar transport protein 57 homolog [K04638]
  CLTA (112851483): clathrin light chain A isoform X1 [K04644]
  CLTB (112860318): clathrin light chain B [K04645]
  CLTC (112855484): clathrin heavy chain 1 [K04646]
  CLTCL1 (112870387): clathrin heavy chain 2 [K04646]
  HAP1 (112854009): LOW QUALITY PROTEIN: huntingtin-associated protein 1 [K04647]
  DCTN1 (112869289): dynactin subunit 1 [K04648]
  SP1 (112867279): transcription factor Sp1 isoform X1 [K04684]
  CACNA1B (112860864): voltage-dependent N-type calcium channel subunit alpha-1B [K04849]
  ITPR1 (112858201): inositol 1,4,5-trisphosphate receptor type 1 isoform X1 [K04958]
  KCNJ10 (112851784): potassium inwardly-rectifying channel subfamily J member 10 [K05003]
  GRIA1 (112861192): glutamate receptor 1 isoform X1 [K05197]
  GRIA2 (112858348): glutamate receptor 2 isoform X1 [K05198]
  GRIA3 (112871052): glutamate receptor 3 isoform X1 [K05199]
  GRIA4 (112865949): glutamate receptor 4 [K05200]
  GRIN2B (112867262): glutamate receptor ionotropic, NMDA 2B [K05210]
  SLC1A2 (112866144): excitatory amino acid transporter 2 [K05613]
  SLC1A3 (112860223): excitatory amino acid transporter 1 [K05614]
  TGM2 (112869510): transglutaminase 2 [K05625; EC 2.3.2.13]
  PLCB3 (112851908): LOW QUALITY PROTEIN: 1-phosphatidylinositol 4,5-bisphosphate phosphodiesterase beta-3 [K05858; EC 3.1.4.11]
  PLCB2 (112855622): 1-phosphatidylinositol 4,5-bisphosphate phosphodiesterase beta-2 [K05858; EC 3.1.4.11]
  PLCB4 (112869362): 1-phosphatidylinositol 4,5-bisphosphate phosphodiesterase beta-4 [K05858; EC 3.1.4.11]
  PLCB1 (112869587): 1-phosphatidylinositol 4,5-bisphosphate phosphodiesterase beta-1 [K05858; EC 3.1.4.11]
  VDAC1 (112861387): LOW QUALITY PROTEIN: voltage-dependent anion-selective channel protein 1 [K05862]
  SLC25A31 (112858372): ADP/ATP translocase 4 [K05863]
  SLC25A4 (112869897): ADP/ATP translocase 1 [K05863]
  SLC25A5 (112870821): ADP/ATP translocase 2 [K05863]
  SLC25A6 (112871659): ADP/ATP translocase 3 isoform X1 [K05863]
  CREB1 (112848555): cyclic AMP-responsive element-binding protein 1 isoform X1 [K05870]
  HDAC2 (112862527): histone deacetylase 2 [K06067; EC 3.5.1.98]
  HDAC1 (112868534): histone deacetylase 1 isoform X1 [K06067; EC 3.5.1.98]
  PSMD9 (112870279): 26S proteasome non-ATPase regulatory subunit 9 isoform X1 [K06693]
  PPARGC1A (112858075): peroxisome proliferator-activated receptor gamma coactivator 1-alpha isoform X1 [K07202]
  MTOR (112848905): serine/threonine-protein kinase mTOR [K07203; EC 2.7.11.1]
  112857710: tubulin alpha chain-like [K07374]
  TUBA8 (112867249): tubulin alpha-8 chain [K07374]
  TUBAL3 (112867334): tubulin alpha chain-like 3 [K07374]
  112870317: tubulin alpha-3 chain [K07374]
  TUBA4A (112872268): tubulin alpha-4A chain [K07374]
  TUBB2B (112853398): tubulin beta-2 chain-like [K07375]
  TUBB2A (112853544): tubulin beta-2A chain [K07375]
  TUBB (112853548): tubulin beta chain isoform X1 [K07375]
  TUBB3 (112857201): tubulin beta-3 chain [K07375]
  TUBB4B (112860891): tubulin beta-4B chain [K07375]
  TUBB6 (112868247): tubulin beta-6 chain [K07375]
  TUBB1 (112868868): tubulin beta-1 chain isoform X1 [K07375]
  ULK2 (112857056): serine/threonine-protein kinase ULK2 [K08269; EC 2.7.11.1]
  ATG13 (112864915): autophagy-related protein 13 [K08331]
  PIK3R4 (112849662): phosphoinositide 3-kinase regulatory subunit 4 [K08333; EC 2.7.11.1]
  BECN1 (112853991): beclin-1 [K08334]
  BECN2 (112863210): beclin-2 [K08334]
  PPARG (112859366): peroxisome proliferator-activated receptor gamma [K08530]
  112866368: cytochrome c [K08738]
  CYCS (112866541): cytochrome c [K08738]
  112870556: cytochrome c [K08738]
  UCP1 (112858081): mitochondrial brown fat uncoupling protein 1 [K08769]
  ERN1 (112864460): serine/threonine-protein kinase/endoribonuclease IRE1 [K08852; EC 2.7.11.1, 3.1.26.-]
  CREB5 (112866756): cyclic AMP-responsive element-binding protein 5 [K09047]
  CREB3L4 (112851773): cyclic AMP-responsive element-binding protein 3-like protein 4 isoform X1 [K09048]
  CREB3L3 (112852536): cyclic AMP-responsive element-binding protein 3-like protein 3 isoform X1 [K09048]
  CREB3L1 (112865439): cyclic AMP-responsive element-binding protein 3-like protein 1 [K09048]
  CREB3L2 (112866754): cyclic AMP-responsive element-binding protein 3-like protein 2 [K09048]
  CREB3 (112871786): LOW QUALITY PROTEIN: cyclic AMP-responsive element-binding protein 3 [K09048]
  REST (112858420): LOW QUALITY PROTEIN: RE1-silencing transcription factor [K09222]
  PPIF (112854251): peptidyl-prolyl cis-trans isomerase F, mitochondrial [K09565; EC 5.2.1.8]
  KIF5C (112848974): kinesin heavy chain [K10396; EC 5.6.1.3]
  KIF5A (112863775): kinesin heavy chain [K10396; EC 5.6.1.3]
  KIF5B (112867749): kinesin-1 heavy chain [K10396; EC 5.6.1.3]
  KLC3 (112851001): kinesin light chain 3 isoform X1 [K10407]
  KLC2 (112852008): kinesin light chain 2 isoform X1 [K10407]
  KLC1 (112855198): kinesin light chain 1 [K10407]
  KLC4 (112862004): kinesin light chain 4 isoform X1 [K10407]
  DNAH1 (112852472): dynein heavy chain 1, axonemal [K10408]
  DNAH12 (112852487): LOW QUALITY PROTEIN: dynein heavy chain 12, axonemal [K10408]
  DNAH3 (112853128): LOW QUALITY PROTEIN: dynein heavy chain 3, axonemal [K10408]
  DNAH9 (112857037): LOW QUALITY PROTEIN: dynein heavy chain 9, axonemal [K10408]
  DNAH5 (112860415): dynein heavy chain 5, axonemal [K10408]
  DNAH8 (112862821): dynein heavy chain 8, axonemal [K10408]
  DNAH14 (112863172): LOW QUALITY PROTEIN: dynein heavy chain 14, axonemal [K10408]
  DNAH11 (112866355): dynein heavy chain 11, axonemal [K10408]
  DNAH7 (112866599): dynein heavy chain 7, axonemal [K10408]
  DNAH6 (112868919): dynein heavy chain 6, axonemal [K10408]
  DNAH10 (112870143): dynein heavy chain 10, axonemal [K10408]
  DNAI1 (112855026): dynein intermediate chain 1, axonemal [K10409]
  DNALI1 (112863151): axonemal dynein light intermediate polypeptide 1 [K10410]
  DNAL1 (112855822): dynein light chain 1, axonemal [K10411]
  DNAL4 (112863842): dynein light chain 4, axonemal [K10412]
  DCTN2 (112863774): dynactin subunit 2 [K10424]
  DCTN3 (112865437): dynactin subunit 3 isoform X1 [K10425]
  DCTN4 (112861232): dynactin subunit 4 isoform X1 [K10426]
  DCTN5 (112853231): dynactin subunit 5 [K10427]
  DCTN6 (112869895): dynactin subunit 6 [K10428]
  SEM1 (112862736): 26S proteasome complex subunit SEM1 [K10881]
  DNAI2 (112864483): dynein intermediate chain 2, axonemal [K11143]
  NDUFB11 (112870588): NADH dehydrogenase [ubiquinone] 1 beta subcomplex subunit 11, mitochondrial [K11351]
  NDUFA12 (112863598): NADH dehydrogenase [ubiquinone] 1 alpha subcomplex subunit 12 [K11352]
  NDUFA13 (112852861): NADH dehydrogenase [ubiquinone] 1 alpha subcomplex subunit 13 [K11353]
  SIN3A (112855247): paired amphipathic helix protein Sin3a [K11644]
  AP2A2 (112852072): AP-2 complex subunit alpha-2 [K11824]
  AP2B1 (112854727): AP-2 complex subunit beta-1 [K11825]
  AP2M1 (112849735): AP-2 complex subunit mu-1 [K11826]
  DLG4 (112856981): disks large homolog 4 [K11828]
  RCOR1 (112856456): REST corepressor 1 [K11829]
  TFAM (112854642): transcription factor A, mitochondrial [K11830]
  NRF1 (112866719): nuclear respiratory factor 1 [K11831]
  VDAC2 (112854800): voltage-dependent anion-selective channel protein 2 [K15040]
  VDAC3 (112858617): voltage-dependent anion-selective channel protein 3 isoform X1 [K15041]
  ACTR1A (112854614): alpha-centractin isoform X1 [K16575]
  ACTR1B (112868815): beta-centractin [K16575]
  ACTR10 (112855785): actin-related protein 10 [K16576]
  RB1CC1 (112859628): RB1-inducible coiled-coil protein 1 [K17589]
  ATG14 (112856175): beclin 1-associated autophagy-related key regulator [K17889]
  ATG2A (112851920): autophagy-related protein 2 homolog A [K17906]
  ATG2B (112855877): autophagy-related protein 2 homolog B [K17906]
  WIPI2 (112859970): WD repeat domain phosphoinositide-interacting protein 2 [K17908]
  WIPI1 (112864581): WD repeat domain phosphoinositide-interacting protein 1 [K17908]
  AMBRA1 (112865154): activating molecule in BECN1-regulated autophagy protein 1 isoform X1 [K17985]
  ATG101 (112867375): autophagy-related protein 101 [K19730]
  NRBF2 (112854526): nuclear receptor-binding factor 2 isoform X1 [K21246]

Name of this pathway: Huntington disease - Puma concolor (puma)
KEGG pathway pcoo05016
Class: Human Diseases > Neurodegenerative disease
